# Ubiquinone and other terpenoid-quinone biosynthesis - Brevundimonas vancanneytii
KEGG pathway bvy00130
Organism: Brevundimonas vancanneytii (Prokaryotes > Bacteria > Alphaproteobacteria > Brevundimonas)
Projected from a reference pathway through KEGG orthologs, so not all of it need apply to this organism.
Class: Metabolism > Metabolism of cofactors and vitamins

Ubiquinone biosynthesis, O2-independent, prokaryotes, chorismate (+ polyprenyl-PP) => ubiquinol (module M00989, partly present):
1) Chorismate <=> 4-Hydroxybenzoate. Reaction R01302. No gene is listed for this step.
2) 4-Hydroxybenzoate + all-trans-Polyprenyl diphosphate => 4-Hydroxy-3-polyprenylbenzoate. all-trans-Polyprenyl diphosphate + 4-Hydroxybenzoate <=> 4-Hydroxy-3-polyprenylbenzoate + Diphosphate (R05000, EC 2.5.1.39). Catalysed by 4-hydroxybenzoate polyprenyltransferase: ubiA (NCTC9239_02476).
3) 4-Hydroxy-3-polyprenylbenzoate => 2-Polyprenylphenol. 2-Polyprenylphenol + CO2 <=> 4-Hydroxy-3-polyprenylbenzoate (R04985, EC 4.1.1.98). Catalysed by 4-hydroxy-3-polyprenylbenzoate decarboxylase: ubiD (NCTC9239_00803); flavin prenyltransferase: bsdB (NCTC9239_00872).
4) 2-Polyprenylphenol => 2-Polyprenyl-6-hydroxyphenol. 2-Polyprenylphenol + Prephenate + Acceptor <=> 2-Polyprenyl-6-hydroxyphenol + Phenylpyruvate + CO2 + Reduced acceptor (R13439, EC 1.97.1.15). Catalysed by 2-(all-trans-polyprenyl)phenol 6-hydroxylase (prephenate) UbiU: yhbU (NCTC9239_01368); 2-(all-trans-polyprenyl)phenol 6-hydroxylase (prephenate) UbiV: NCTC9239_01369.
5) 2-Polyprenyl-6-hydroxyphenol => 2-Polyprenyl-6-methoxyphenol. 2-Polyprenyl-6-hydroxyphenol + S-Adenosyl-L-methionine <=> 2-Polyprenyl-6-methoxyphenol + S-Adenosyl-L-homocysteine (R08769, EC 2.1.1.222). Catalysed by 2-polyprenyl-6-hydroxyphenyl methylase / 3-demethylubiquinone-9 3-methyltransferase: ubiG (NCTC9239_02962).
6) 2-Polyprenyl-6-methoxyphenol => 2-Methoxy-6-all-trans-polyprenyl-1,4-benzoquinol. 2-Polyprenyl-6-methoxyphenol + Prephenate + Acceptor <=> 2-Methoxy-6-all-trans-polyprenyl-1,4-benzoquinol + Phenylpyruvate + CO2 + Reduced acceptor (R13440, EC 1.97.1.15). Catalysed by 2-(all-trans-polyprenyl)phenol 6-hydroxylase (prephenate) UbiU: yhbU; 2-(all-trans-polyprenyl)phenol 6-hydroxylase (prephenate) UbiV: NCTC9239_01369.
7) 2-Methoxy-6-all-trans-polyprenyl-1,4-benzoquinol => 5-Methoxy-2-methyl-3-(all-trans-polyprenyl)benzene-1,4-diol. S-Adenosyl-L-methionine + 2-Methoxy-6-all-trans-polyprenyl-1,4-benzoquinol <=> S-Adenosyl-L-homocysteine + 5-Methoxy-2-methyl-3-(all-trans-polyprenyl)benzene-1,4-diol (R09737, EC 2.1.1.201). Catalysed by demethylmenaquinone methyltransferase / 2-methoxy-6-polyprenyl-1,4-benzoquinol methylase: ubiE (NCTC9239_00193).
8) 5-Methoxy-2-methyl-3-(all-trans-polyprenyl)benzene-1,4-diol => 3-Demethylubiquinol. 5-Methoxy-2-methyl-3-(all-trans-polyprenyl)benzene-1,4-diol + Prephenate + Acceptor <=> 3-Demethylubiquinol + Phenylpyruvate + CO2 + Reduced acceptor (R13441, EC 1.97.1.15). Catalysed by 2-(all-trans-polyprenyl)phenol 6-hydroxylase (prephenate) UbiU: yhbU; 2-(all-trans-polyprenyl)phenol 6-hydroxylase (prephenate) UbiV: NCTC9239_01369.
9) 3-Demethylubiquinol => Ubiquinol. S-Adenosyl-L-methionine + 3-Demethylubiquinol <=> S-Adenosyl-L-homocysteine + Ubiquinol (R12657, EC 2.1.1.64). Catalysed by 2-polyprenyl-6-hydroxyphenyl methylase / 3-demethylubiquinone-9 3-methyltransferase: ubiG.

Ubiquinone biosynthesis, prokaryotes, chorismate (+ polyprenyl-PP) => ubiquinol (module M00117, partly present):
1) Chorismate <=> 4-Hydroxybenzoate. Reaction R01302. No gene is listed for this step.
2) 4-Hydroxybenzoate + all-trans-Polyprenyl diphosphate => 4-Hydroxy-3-polyprenylbenzoate. Reaction R05000 (ubiA), as in step 2 of module M00989.
3) 4-Hydroxy-3-polyprenylbenzoate => 2-Polyprenylphenol. Reaction R04985 (ubiD, bsdB), as in step 3 of module M00989.
4) 2-Polyprenylphenol => 2-Polyprenyl-6-hydroxyphenol. Reaction R08768. No gene is listed for this step.
5) 2-Polyprenyl-6-hydroxyphenol => 2-Polyprenyl-6-methoxyphenol. Reaction R08769 (ubiG), as in step 5 of module M00989.
6) 2-Polyprenyl-6-methoxyphenol => 2-Methoxy-6-all-trans-polyprenyl-1,4-benzoquinol. 2-Polyprenyl-6-methoxyphenol + Oxygen <=> 2-Methoxy-6-all-trans-polyprenyl-1,4-benzoquinol + H2O (R12658, EC 1.14.13.-). Catalysed by 2-octaprenyl-6-methoxyphenol hydroxylase: ubiF (NCTC9239_03263).
7) 2-Methoxy-6-all-trans-polyprenyl-1,4-benzoquinol => 5-Methoxy-2-methyl-3-(all-trans-polyprenyl)benzene-1,4-diol. Reaction R09737 (ubiE), as in step 7 of module M00989.
8) 5-Methoxy-2-methyl-3-(all-trans-polyprenyl)benzene-1,4-diol => 3-Demethylubiquinol. 5-Methoxy-2-methyl-3-(all-trans-polyprenyl)benzene-1,4-diol + Reduced acceptor + Oxygen <=> 3-Demethylubiquinol + Acceptor + H2O (R12067, EC 1.14.99.60). Catalysed by 3-demethoxyubiquinol 3-hydroxylase: coq7 (NCTC9239_02911).
9) 3-Demethylubiquinol => Ubiquinol. Reaction R12657 (ubiG), as in step 9 of module M00989.

Further reactions:
  Chorismate <=> Isochorismate (R01717, EC 5.4.4.2). Catalysed by isochorismate synthase: dhbC (NCTC9239_02601).
  Demethylmenaquinol => Menaquinol. Demethylmenaquinol + S-Adenosyl-L-methionine <=> Menaquinol + S-Adenosyl-L-homocysteine (R09736, EC 2.1.1.163). Catalysed by demethylmenaquinone methyltransferase / 2-methoxy-6-polyprenyl-1,4-benzoquinol methylase: ubiE.
  Links 2-Polyprenyl-3-methyl-6-methoxy-1,4-benzoquinone and 2-Polyprenyl-3-methyl-5-hydroxy-6-methoxy-1,4-benzoquinone. 2-Polyprenyl-3-methyl-6-methoxy-1,4-benzoquinone + Reduced acceptor + Oxygen <=> 2-Polyprenyl-3-methyl-5-hydroxy-6-methoxy-1,4-benzoquinone + Acceptor + H2O (R08775, EC 1.14.13.-). Catalysed by 3-demethoxyubiquinol 3-hydroxylase: coq7.
  3-(4-Hydroxyphenyl)pyruvate => Homogentisate. 3-(4-Hydroxyphenyl)pyruvate + Oxygen <=> Homogentisate + CO2 (R02521, EC 1.13.11.27). Catalysed by 4-hydroxyphenylpyruvate dioxygenase: lly (NCTC9239_02914).
  2-Polyprenyl-6-methoxyphenol + Oxygen <=> 2-Polyprenyl-6-methoxy-1,4-benzoquinone + H2O (R08773, EC 1.14.13.-). Catalysed by 2-octaprenyl-6-methoxyphenol hydroxylase: ubiF.
  2-Polyprenyl-6-methoxy-1,4-benzoquinone + S-Adenosyl-L-methionine <=> 2-Polyprenyl-3-methyl-6-methoxy-1,4-benzoquinone + S-Adenosyl-L-homocysteine (R08774). Catalysed by demethylmenaquinone methyltransferase / 2-methoxy-6-polyprenyl-1,4-benzoquinol methylase: ubiE.
